Organism: Zea mays
Source: MapMan bin assignment (MapMan store resource 537)

Subgroup 1 (41):
LOC100384045, LOC103642222, LOC103640601, LOC100283112, LOC103642166, LOC103626415, LOC100274564, LOC100384553, LOC103626605, Zm00001d023704, LOC100194200, LOC103642400, LOC100857063, LOC100502393, LOC100279854, LOC100191784, Zm00001d003011, LOC103653810, LOC103630727, Zm00001d006004, LOC100280136, LOC103654892, LOC100274571, LOC100382863, LOC100383196,
LOC100502387, LOC100383479, LOC100285977, LOC100272511, LOC103641851, LOC100384328, LOC103646418, LOC103655916, LOC100383168, LOC100273501, LOC103629639, LOC103637942, LOC100273544, LOC100304210, LOC100383226, LOC100502480

Subgroup 2 (7):
LOC100192994, LOC103640421, LOC100284698, LOC100216848, LOC100193780, LOC100273773, LOC100273110

Subgroup 3 (21):
LOC103655619, LOC100193310, LOC100501773, LOC100284738, Zm00001d048815, LOC103635292, LOC103642409, LOC100502511, LOC103626167, LOC103631056, LOC103641911, LOC103642549, Zm00001d024354, LOC103646035, Zm00001d035982, LOC100273875, LOC103631075, LOC103637124, LOC109944961, LOC103637592, LOC103639087

Subgroup 4 (4):
LOC109944078 LOC100279769 LOC100382023 LOC100216901

Subgroup 5 (5):
LOC103636228, LOC542523, LOC100286038, LOC103628923, LOC100272565

MapMan bin: RNA biosynthesis > transcriptional regulation > B3  transcription factor superfamily
Identifier: 15.5.5
Parent bin: RNA biosynthesis > transcriptional regulation
Child terms with annotated genes: RNA biosynthesis > transcriptional regulation > B3  transcription factor superfamily > transcription factor (ARF) (41); RNA biosynthesis > transcriptional regulation > B3  transcription factor superfamily > transcription factor (REM) (7); RNA biosynthesis > transcriptional regulation > B3  transcription factor superfamily > transcription factor (RAV/NGATHA) (21); RNA biosynthesis > transcriptional regulation > B3  transcription factor superfamily > transcription factor (LAV-VAL) (4); RNA biosynthesis > transcriptional regulation > B3  transcription factor superfamily > transcription factor (LAV-ABI3) (5)
